# H2ac4
Organism: Mus musculus (translated from human by orthology)
Modification: phosphorylation
Evidence: text mining, prediction, high-throughput screens or automatic expansion of pathway diagrams; not curated as such by hand; the effect may be indirect
Protein name: Histone H2A type 1-B

Proteins and sites reported downstream:
1. Atm: Ser1987 [REACH; PMID 12956959, 21147465]
2. H2ax: Ser140 [REACH, Sparser; PMID 20703100, 24096489, 26552700, 32034200, 32662743, 33882408, 35251607]
3. Ntrk1: Tyr499 [REACH; PMID 21184737]
4. Smc3: Ser1083 [REACH; PMID 22743550]
5. Trim28: Ser824 [REACH; PMID 21858151]